Organism: Vibrio aquimaris. Proteins placed by automatic annotation (unreviewed entries).

Sub-pathway: L-cysteine from L-serine
Step 1 of 2: serine O-acetyltransferase (EC 2.3.1.30). Genes: cysE (FIV01_01065, A0A5P9CFG4)
  L-serine + acetyl-CoA = O-acetyl-L-serine + CoA [RHEA:24560]
Step 2 of 2: cysteine synthase (EC 2.5.1.47). Genes: cysK2 (FIV01_03650, A0A5P9CIZ3)
  O-acetyl-L-serine + hydrogen sulfide = L-cysteine + acetate [RHEA:14829]

Pathway: L-cysteine biosynthesis (amino-acid biosynthesis) in Vibrio aquimaris.
